A KEGG organism pathway
Organism: Radiobacillus deserti (Prokaryotes > Bacteria > Bacilli > Radiobacillus)
Genes are placed on KEGG's reference pathway by orthology. The organism may not use every step.

Reactions:
L-Methionine => S-Adenosyl-L-methionine. Orthophosphate + Diphosphate + S-Adenosyl-L-methionine <=> ATP + L-Methionine + H2O (R00177, EC 2.5.1.6). Catalysed by S-adenosylmethionine synthetase: FN924_12475.
cis-beta-D-Glucosyl-2-hydroxycinnamate => cis-2-Hydroxycinnamate. cis-beta-D-Glucosyl-2-hydroxycinnamate + H2O <=> cis-2-Hydroxycinnamate + D-Glucose (R04998, EC 3.2.1.21). Catalysed by beta-glucosidase: FN924_13440.
3-Dehydroshikimate => 3,5-Dehydroshikimate. 3-Dehydroshikimate + NADP+ <=> 3,5-Dehydroshikimate + NADPH + H+ (R12885, EC 1.1.1.25). Catalysed by shikimate dehydrogenase: aroE (FN924_11055).

This pathway is Biosynthesis of various plant secondary metabolites - Radiobacillus deserti.
KEGG pathway aqt00999
Class: Metabolism > Biosynthesis of other secondary metabolites
